L-proline degradation into L-glutamate in Lentzea albida

Class: Amino-acid degradation. Proteins placed by automatic annotation (unreviewed entries).

Sub-pathway: L-glutamate from L-proline
Step 1 of 2: proline dehydrogenase (EC 1.5.5.2). Genes: SAMN04488000_108386 (A0A1H9NZ50), SAMN04488000_115107 (A0A1H9U951)
  L-proline + a quinone = (S)-1-pyrroline-5-carboxylate + a quinol + H(+) [RHEA:23784]
Step 2 of 2: L-glutamate gamma-semialdehyde dehydrogenase (EC 1.2.1.88). Genes: SAMN04488000_10452 (A0A1H9I6D3), SAMN04488000_115108 (A0A1H9UA97)
  L-glutamate 5-semialdehyde + NAD(+) + H2O = L-glutamate + NADH + 2 H(+) [RHEA:30235]
